Lipid metabolism > glycerolipid biosynthesis > phosphatidylglycerol > CDP-diacylglycerol synthase
Zoysia japonica ssp. nagirizaki, MapMan bin assignment (PLAZA 5.0)

Identifier: 5.2.7.1
Parent bin: Lipid metabolism > glycerolipid biosynthesis > phosphatidylglycerol

Genes assigned to this bin (5):
- Zjn_sc00009.1.g11340.1.sm.mkhc
- Zjn_sc00037.1.g05490.1.sm.mkhc
- Zjn_sc00040.1.g00320.1.am.mkhc
- Zjn_sc00045.1.g04870.1.sm.mkhc
- Zjn_sc00050.1.g03370.1.sm.mk
